Pathway: Glutathione metabolism - Streptomyces paludis
KEGG pathway spad00480
Organism: Streptomyces paludis (Prokaryotes > Bacteria > Actinomycetota > Streptomyces)
The steps and any description are KEGG's general ones. This genome's genes are matched to them by orthology.
Class: Metabolism > Metabolism of other amino acids

[Reactions]
* L-Glutamate => gamma-L-Glutamyl-L-cysteine. ATP + L-Glutamate + L-Cysteine <=> ADP + Orthophosphate + gamma-L-Glutamyl-L-cysteine (R00894, EC 6.3.2.2). Catalysed by glutamate---cysteine ligase: egtA (DVK44_31785).
* 5-Oxoproline => L-Glutamate. ATP + 5-Oxoproline + 2 H2O <=> ADP + Orthophosphate + L-Glutamate (R00251, EC 3.5.2.9). Catalysed by 5-oxoprolinase (ATP-hydrolysing) subunit A: DVK44_06320, DVK44_23030; 5-oxoprolinase (ATP-hydrolysing) subunit B: DVK44_06315.
* Glutathione => Glutathione disulfide. Hydrogen peroxide + 2 Glutathione <=> Glutathione disulfide + 2 H2O (R00274, EC 1.11.1.9). Catalysed by glutathione peroxidase: DVK44_01915.
* Glutathione => Cys-Gly + L-Glutamate. Glutathione + H2O <=> Cys-Gly + L-Glutamate (R00494, EC 3.4.19.13). Catalysed by gamma-glutamyltranspeptidase / glutathione hydrolase: ggt (DVK44_29300).
* Cys-Gly => Glycine + L-Cysteine. Cys-Gly + H2O <=> L-Cysteine + Glycine (R00899, EC 3.4.11.1, 3.4.11.2). Catalysed by leucyl aminopeptidase: DVK44_06835; aminopeptidase N: pepN (DVK44_05970), pepN (DVK44_09265), pepN (DVK44_09300).
* Glutathione + L-Amino acid => (5-L-Glutamyl)-L-amino acid + Cys-Gly. Glutathione + L-Amino acid <=> Cys-Gly + (5-L-Glutamyl)-L-amino acid (R01262, EC 2.3.2.2). Catalysed by gamma-glutamyltranspeptidase / glutathione hydrolase: ggt.
* R-S-Glutathione => R-S-Cysteinylglycine + L-Glutamate. R-S-Glutathione + H2O <=> R-S-Cysteinylglycine + L-Glutamate (R03916, EC 2.3.2.2). Catalysed by gamma-glutamyltranspeptidase / glutathione hydrolase: ggt.
* R-S-Cysteinylglycine => S-Substituted L-cysteine + Glycine. R-S-Cysteinylglycine + H2O <=> S-Substituted L-cysteine + Glycine (R04951, EC 3.4.11.1, 3.4.11.2). Catalysed by leucyl aminopeptidase: DVK44_06835; aminopeptidase N: pepN.
* NADP+ => NADPH. Isocitrate + NADP+ <=> 2-Oxoglutarate + CO2 + NADPH + H+ (R00267, EC 1.1.1.42). Catalysed by isocitrate dehydrogenase: DVK44_01595.
* NADP+ => NADPH. 6-Phospho-D-gluconate + NADP+ <=> D-Ribulose 5-phosphate + CO2 + NADPH + H+ (R01528, EC 1.1.1.44). Catalysed by 6-phosphogluconate dehydrogenase: DVK44_31505, gnd (DVK44_15585).
* NADP+ => NADPH. beta-D-Glucose 6-phosphate + NADP+ <=> D-Glucono-1,5-lactone 6-phosphate + NADPH + H+ (R02736, EC 1.1.1.363, 1.1.1.49). Catalysed by glucose-6-phosphate 1-dehydrogenase: DVK44_05635.
* Putrescine => Spermidine. S-Adenosylmethioninamine + Putrescine <=> 5'-Methylthioadenosine + Spermidine (R01920, EC 2.5.1.16). Catalysed by spermidine synthase: DVK44_18260.
* Cadaverine => Aminopropylcadaverine. S-Adenosylmethioninamine + Cadaverine <=> 5'-Methylthioadenosine + Aminopropylcadaverine (R08359, EC 2.5.1.16). Catalysed by spermidine synthase: DVK44_18260.

[Compounds on the reference map, across all species]
NADPH; NADP+; Acetyl-CoA; L-Glutamate; Glycine; Glutathione; Ascorbate; L-Ornithine; L-Cysteine; Glutathione disulfide; Putrescine; L-Amino acid; Spermidine; gamma-L-Glutamyl-L-cysteine; Spermine; RX; Cys-Gly; Cadaverine; 5-Oxoproline; Trypanothione; R-S-Glutathione; Trypanothione disulfide; Bis-gamma-glutamylcystine; (5-L-Glutamyl)-L-amino acid; Dehydroascorbate; S-Substituted L-cysteine; S-Substituted N-acetyl-L-cysteine; R-S-Cysteinylglycine; Glutathionylspermidine; Glutathionylspermine; Bis(glutathionyl)spermine; Bis(glutathionyl)spermine disulfide; Aminopropylcadaverine; Glutathionylaminopropylcadaverine; Homotrypanothione; Homotrypanothione disulfide; Tryparedoxin; Tryparedoxin disulfide

[Related pathways]
* Arginine biosynthesis; Alanine, aspartate and glutamate metabolism; Cysteine and methionine metabolism; Taurine and hypotaurine metabolism; Cyanoamino acid metabolism
